A KEGG organism pathway
Organism: Limimaricola variabilis (Prokaryotes > Bacteria > Alphaproteobacteria > Limimaricola)
Projected from a reference pathway through KEGG orthologs, so not all of it need apply to this organism.

Reaction sequence 1 (genes listed for only part of it):
1) Acetyl-CoA + Oxaloacetate <=> Citrate. Citrate + CoA <=> Acetyl-CoA + H2O + Oxaloacetate (R00351, EC 2.3.3.1). Catalysed by citrate synthase: T8T21_17955, T8T21_01230.
2) Citrate <=> cis-Aconitate. Citrate <=> cis-Aconitate + H2O (R01325, EC 4.2.1.3). Catalysed by aconitate hydratase A / 2-methylisocitrate dehydratase: acnA (T8T21_05300).
3) cis-Aconitate <=> Isocitrate. Isocitrate <=> cis-Aconitate + H2O (R01900, EC 4.2.1.3). Catalysed by aconitate hydratase A / 2-methylisocitrate dehydratase: acnA.
4) Isocitrate => Glyoxylate. Isocitrate <=> Succinate + Glyoxylate (R00479, EC 4.1.3.1). Catalysed by isocitrate/methylisocitrate lyase: T8T21_19300.
5) Acetyl-CoA + Glyoxylate => (S)-Malate. (S)-Malate + CoA <=> Acetyl-CoA + H2O + Glyoxylate (R00472, EC 2.3.3.9). Catalysed by malate synthase: T8T21_19295, T8T21_06540. Alternatively: L-Malyl-CoA <=> Acetyl-CoA + Glyoxylate (R00473). No gene is listed for this reaction. Then: L-Malyl-CoA + H2O <=> (S)-Malate + CoA (R10612, EC 3.1.2.30). Catalysed by (3S)-malyl-CoA thioesterase: T8T21_09445.
6) (S)-Malate <=> Oxaloacetate. (S)-Malate + NAD+ <=> Oxaloacetate + NADH + H+ (R00342, EC 1.1.1.37). Catalysed by malate dehydrogenase: mdh (T8T21_09460).

Reaction sequence 2:
1) Propanoyl-CoA => (S)-Methylmalonyl-CoA. ATP + Propanoyl-CoA + HCO3- <=> ADP + Orthophosphate + (S)-Methylmalonyl-CoA (R01859, EC 6.4.1.3). Catalysed by propionyl-CoA carboxylase alpha subunit: T8T21_15060; propionyl-CoA carboxylase beta subunit: T8T21_15055.
2) (S)-Methylmalonyl-CoA => (R)-Methylmalonyl-CoA. (R)-Methylmalonyl-CoA <=> (S)-Methylmalonyl-CoA (R02765, EC 5.1.99.1). Catalysed by methylmalonyl-CoA/ethylmalonyl-CoA epimerase: mce (T8T21_13660).
3) (R)-Methylmalonyl-CoA <=> Succinyl-CoA (R00833, EC 5.4.99.2). Catalysed by methylmalonyl-CoA mutase: scpA (T8T21_15065).

Reaction sequence 3 (genes listed for only part of it):
1) D-Ribulose 1,5-bisphosphate => 2-Phosphoglycolate + 3-Phospho-D-glycerate. Reaction R03140. No gene is listed for this step.
2) 2-Phosphoglycolate => Glycolate. 2-Phosphoglycolate + H2O <=> Glycolate + Orthophosphate (R01334, EC 3.1.3.18). Catalysed by phosphoglycolate phosphatase: T8T21_07795, T8T21_08225, T8T21_12560, T8T21_06405.
3) Glycolate + Oxygen <=> Glyoxylate + Hydrogen peroxide (R00475, EC 1.1.3.15). Catalysed by glycolate dehydrogenase FAD-linked subunit: T8T21_09645; glycolate dehydrogenase FAD-binding subunit: T8T21_09650; glycolate dehydrogenase iron-sulfur subunit: glcF (T8T21_09655).
4) Hydrogen peroxide => Oxygen. 2 Hydrogen peroxide <=> Oxygen + 2 H2O (R00009, EC 1.11.1.6). Catalysed by catalase: T8T21_03625.
5) From the product of step 3: Glyoxylate + L-Glutamate => 2-Oxoglutarate + Glycine. Glycine + 2-Oxoglutarate <=> Glyoxylate + L-Glutamate (R00372, EC 2.6.1.44). Catalysed by alanine-glyoxylate transaminase / serine-glyoxylate transaminase / serine-pyruvate transaminase: T8T21_15970, T8T21_18620, T8T21_06820.
Alternative to step 5: Glyoxylate => Glycine. L-Alanine + Glyoxylate <=> Pyruvate + Glycine (R00369, EC 2.6.1.44). Catalysed by alanine-glyoxylate transaminase / serine-glyoxylate transaminase / serine-pyruvate transaminase: T8T21_15970, T8T21_18620, T8T21_06820.
6) Glycine => L-Serine. 5,10-Methylenetetrahydrofolate + Glycine + H2O <=> Tetrahydrofolate + L-Serine (R00945, EC 2.1.2.1). Catalysed by glycine hydroxymethyltransferase: glyA (T8T21_00025).
7) L-Serine + Glyoxylate <=> Hydroxypyruvate + Glycine (R00588, EC 2.6.1.45). Catalysed by alanine-glyoxylate transaminase / serine-glyoxylate transaminase / serine-pyruvate transaminase: T8T21_15970, T8T21_18620, T8T21_06820.
8) Hydroxypyruvate => D-Glycerate. D-Glycerate + NAD+ <=> Hydroxypyruvate + NADH + H+ (R01388, EC 1.1.1.81). Catalysed by glyoxylate/hydroxypyruvate reductase: T8T21_15230. Alternatively: D-Glycerate + NADP+ <=> Hydroxypyruvate + NADPH + H+ (R01392, EC 1.1.1.79, 1.1.1.81). Catalysed by glyoxylate/hydroxypyruvate reductase: T8T21_15230.
9) D-Glycerate => 3-Phospho-D-glycerate. Reaction R01514. No gene is listed for this step.
10) From the product of step 7: Glycine => Ammonia. Glycine + Tetrahydrofolate + NAD+ <=> 5,10-Methylenetetrahydrofolate + Ammonia + CO2 + NADH + H+ (R01221, EC 1.4.1.27). Catalysed by glycine cleavage system P protein (glycine dehydrogenase): gcvP (T8T21_18665); dihydrolipoyl dehydrogenase: lpdA (T8T21_09500), lpdA (T8T21_01065); glycine cleavage system T protein (aminomethyltransferase): gcvT (T8T21_18675); glycine cleavage system H protein: gcvH (T8T21_18670).

Reaction sequence 4 (genes listed for only part of it):
1) Acetyl-CoA => Acetoacetyl-CoA. 2 Acetyl-CoA <=> CoA + Acetoacetyl-CoA (R00238, EC 2.3.1.9). Catalysed by acetyl-CoA C-acetyltransferase: T8T21_12950, T8T21_19315, T8T21_00100, T8T21_01725.
2) Acetoacetyl-CoA => (R)-3-Hydroxybutanoyl-CoA. (R)-3-Hydroxybutanoyl-CoA + NADP+ <=> Acetoacetyl-CoA + NADPH + H+ (R01977, EC 1.1.1.36). Catalysed by acetoacetyl-CoA reductase: phbB (T8T21_12960).
3) (R)-3-Hydroxybutanoyl-CoA => Crotonoyl-CoA. Reaction R03027. No gene is listed for this step.
4) Crotonoyl-CoA => (2S)-Ethylmalonyl-CoA. Reaction R09291. No gene is listed for this step.
5) (2S)-Ethylmalonyl-CoA <=> (2R)-Ethylmalonyl-CoA (R09979, EC 5.1.99.1). Catalysed by methylmalonyl-CoA/ethylmalonyl-CoA epimerase: mce.
6) (2R)-Ethylmalonyl-CoA => (2S)-Methylsuccinyl-CoA. Reaction R09292. No gene is listed for this step.
7) (2S)-Methylsuccinyl-CoA => 2-Methylfumaryl-CoA. Reaction R09293. No gene is listed for this step.
8) 2-Methylfumaryl-CoA => L-erythro-3-Methylmalyl-CoA. Reaction R05076. No gene is listed for this step.
9) L-erythro-3-Methylmalyl-CoA => Propanoyl-CoA + Glyoxylate. Reaction R00934. No gene is listed for this step.
10) Glyoxylate <=> L-Malyl-CoA. Reaction R00473. No gene is listed for this step.
11) L-Malyl-CoA => (S)-Malate. Reaction R10612 (T8T21_09445), as in step 5 of reaction sequence 1.
12) From the product of step 9: Propanoyl-CoA => (S)-Methylmalonyl-CoA. Reaction R01859 (T8T21_15060, T8T21_15055), as in step 1 of reaction sequence 2.
13) (S)-Methylmalonyl-CoA => (R)-Methylmalonyl-CoA. Reaction R02765 (mce), as in step 2 of reaction sequence 2.
14) (R)-Methylmalonyl-CoA => Succinyl-CoA. Reaction R00833 (scpA), as in step 3 of reaction sequence 2.

Further reactions:
Formate <=> CO2. Formate + NAD+ <=> H+ + CO2 + NADH (R00519, EC 1.17.1.9). Catalysed by formate dehydrogenase major subunit: fdhF (T8T21_15640); formate dehydrogenase iron-sulfur subunit: T8T21_15645; formate dehydrogenase subunit delta: T8T21_15630; formate dehydrogenase subunit gamma: T8T21_15650.
Glycolate <=> Glyoxylate. Glycolate + NADP+ <=> Glyoxylate + NADPH + H+ (R00465, EC 1.1.1.79). Catalysed by glyoxylate/hydroxypyruvate reductase: T8T21_15230.
Glycolate => Glyoxylate. Glycolate + Acceptor <=> Glyoxylate + Reduced acceptor (R00476, EC 1.1.99.14). Catalysed by glycolate dehydrogenase FAD-linked subunit: T8T21_09645; glycolate dehydrogenase FAD-binding subunit: T8T21_09650; glycolate dehydrogenase iron-sulfur subunit: glcF.
L-Glutamate => L-Glutamine. ATP + L-Glutamate + Ammonia <=> ADP + Orthophosphate + L-Glutamine (R00253, EC 6.3.1.2). Catalysed by glutamine synthetase: T8T21_08845, T8T21_08855, glnA (T8T21_05260).
D-Glycerate <=> 2-Hydroxy-3-oxopropanoate. D-Glycerate + NAD+ <=> 2-Hydroxy-3-oxopropanoate + NADH + H+ (R01745, EC 1.1.1.60). Catalysed by 2-hydroxy-3-oxopropionate reductase: T8T21_17470.
D-Glycerate <=> 2-Hydroxy-3-oxopropanoate. D-Glycerate + NADP+ <=> 2-Hydroxy-3-oxopropanoate + NADPH + H+ (R01747, EC 1.1.1.60). Catalysed by 2-hydroxy-3-oxopropionate reductase: T8T21_17470.
D-Glycerate => 2-Phospho-D-glycerate. D-Glycerate + ATP <=> 2-Phospho-D-glycerate + ADP (R08572, EC 2.7.1.165). Catalysed by glycerate 2-kinase: T8T21_14935, T8T21_18900.
Acetate => Acetyl-CoA. ATP + Acetate + CoA <=> AMP + Diphosphate + Acetyl-CoA (R00235, EC 6.2.1.1). Catalysed by acetyl-CoA synthetase: acs (T8T21_16015), acs (T8T21_05905).
4-Hydroxy-2-oxoglutarate <=> Pyruvate + Glyoxylate (R00470, EC 4.1.3.42). Catalysed by 2-dehydro-3-deoxyphosphogluconate aldolase / (4S)-4-hydroxy-2-oxoglutarate aldolase: eda (T8T21_02995).
N-Formylderivatives => Formate. N-Formyl-L-glutamate + H2O <=> Formate + L-Glutamate (R00525, EC 3.5.1.68). Catalysed by N-formylglutamate deformylase: hutG (T8T21_16260).
N-Formylderivatives => Formate. 10-Formyltetrahydrofolate + H2O <=> Formate + Tetrahydrofolate (R00944, EC 3.5.1.10). Catalysed by formyltetrahydrofolate deformylase: purU (T8T21_18500).

This pathway is Glyoxylate and dicarboxylate metabolism - Limimaricola variabilis.
KEGG pathway lvr00630
Class: Metabolism > Carbohydrate metabolism

Modules complete in this genome:
Glyoxylate cycle (M00012)
Propanoyl-CoA metabolism, propanoyl-CoA => succinyl-CoA (M00741)
Glycine cleavage system (M00621)
